Organism: Sulfurimonas hongkongensis. Proteins placed by automatic annotation (unreviewed entries).

Sub-pathway: L-seryl-tRNA(Sec) from L-serine and tRNA(Sec)
Step 1 of 1: serine--tRNA ligase (EC 6.1.1.11). Genes: serS (M947_03380, T0JSW7)
  tRNA(Ser) + L-serine + ATP = L-seryl-tRNA(Ser) + AMP + diphosphate + H(+) [RHEA:12292]
  tRNA(Sec) + L-serine + ATP = L-seryl-tRNA(Sec) + AMP + diphosphate + H(+) [RHEA:42580]

Sub-pathway: selenocysteinyl-tRNA(Sec) from L-seryl-tRNA(Sec) (bacterial route)
Step 1 of 1: L-seryl-tRNA(Sec) selenium transferase (EC 2.9.1.1). Genes: selA (M947_10205, T0KNC8)
  L-seryl-tRNA(Sec) + selenophosphate + H(+) = L-selenocysteinyl-tRNA(Sec) + phosphate [RHEA:22728]

Pathway: selenocysteinyl-tRNA(Sec) biosynthesis (aminoacyl-trna biosynthesis) in Sulfurimonas hongkongensis.
